One subsystem of Path2Models BMID000000140317, a genome-scale metabolic model of Equus caballus: 4 reactions and 4 genes.
The model assigns no subsystems; reactions are grouped by the KEGG pathway of their KEGG reaction, so a group may be only a fragment of its pathway. Arrows are two-way because the pipeline did not curate directions.

reaction | equation | compartment | EC | gene rule | PMID
R05237 | H2O + trans-3-Chloroallyl aldehyde <=> 2 H(+) + 3-chloroacrylate | intracellular | 1.2.1.3 | ALDH1B1 or ALDH2 or ALDH3A2 | -
R05238 | H2O + cis-3-Chloroallyl aldehyde <=> 2 H(+) + cis-3-Chloroacrylic acid | intracellular | 1.2.1.3 | ALDH1B1 or ALDH2 or ALDH3A2 | -
Chloroacetaldehyde:NAD+ oxidoreductase | 2 H(+) + NADH(2-) + chloroacetate <=> chloroacetaldehyde + H2O + NAD(+) | intracellular | 1.2.1.-, 1.2.1.3 | ALDH1B1 or ALDH2 or ALDH3A2 | -
ethylene oxide hydrolase | H2O + oxirane <=> ethylene glycol | intracellular | 3.3.2.10 | EPHX2 | -

Subsystem: Chloroalkane and chloroalkene degradation